L-valine biosynthesis in Croceibacterium salegens

Class: Amino-acid biosynthesis. Proteins placed by automatic annotation (unreviewed entries).

Sub-pathway: L-valine from pyruvate
Step 1 of 4: acetolactate synthase (EC 2.2.1.6). Genes: ilvB (GRI89_04305, A0A6I4SS07), ilvN (GRI89_04300, A0A6I4SUS1)
  2 pyruvate + H(+) = (2S)-2-acetolactate + CO2 [RHEA:25249]
Step 2 of 4: ketol-acid reductoisomerase (NADP(+)) (EC 1.1.1.86); ketol-acid reductoisomerase [NAD(P)(+)] (EC 1.1.1.383). Genes: ilvC (GRI89_04295, A0A6I4STA3)
  (2R)-2,3-dihydroxy-3-methylbutanoate + NADP(+) = (2S)-2-acetolactate + NADPH + H(+) [RHEA:22068]
  (2R,3R)-2,3-dihydroxy-3-methylpentanoate + NADP(+) = (S)-2-ethyl-2-hydroxy-3-oxobutanoate + NADPH + H(+) [RHEA:13493]
Step 3 of 4: dihydroxy-acid dehydratase (EC 4.2.1.9). Genes: ilvD (GRI89_08160, A0A6I4SUG8)
  (2R)-2,3-dihydroxy-3-methylbutanoate = 3-methyl-2-oxobutanoate + H2O [RHEA:24809]
  (2R,3R)-2,3-dihydroxy-3-methylpentanoate = (S)-3-methyl-2-oxopentanoate + H2O [RHEA:27694]
Step 4 of 4: branched-chain-amino-acid transaminase (EC 2.6.1.42). Genes: GRI89_07190 (A0A6I4STI6)
  L-isoleucine + 2-oxoglutarate = (S)-3-methyl-2-oxopentanoate + L-glutamate [RHEA:24801]
  L-leucine + 2-oxoglutarate = 4-methyl-2-oxopentanoate + L-glutamate [RHEA:18321]
  L-valine + 2-oxoglutarate = 3-methyl-2-oxobutanoate + L-glutamate [RHEA:24813]
